Pentose and glucuronate interconversion in Bacteroides xylanisolvens

Class: Carbohydrate metabolism. Proteins placed by automatic annotation (unreviewed entries).

Member: tagaturonate reductase (EC 1.1.1.58). Genes: uxaB (GA574_27880, A0A1Y4V7X1)
  D-altronate + NAD(+) = keto-D-tagaturonate + NADH + H(+) [RHEA:17813]
Member: mannonate dehydratase (EC 4.2.1.8). Genes: uxuA (GA574_01845, A0A3E4NC68)
  D-mannonate = 2-dehydro-3-deoxy-D-gluconate + H2O [RHEA:20097]
Member: glucuronate isomerase (EC 5.3.1.12). Genes: uxaC (GA574_27890, A0A414GIQ5)
  aldehydo-D-galacturonate = keto-D-tagaturonate [RHEA:27702]
  D-glucuronate = D-fructuronate [RHEA:13049]
